Chromatin organisation > nucleosome remodeling > SWR1 chromatin remodeling complex > SWR1/NuA4-complexes shared module
Quercus lobata, MapMan bin assignment (PLAZA 5.0)

Identifier: 12.4.4.7
Parent bin: Chromatin organisation > nucleosome remodeling > SWR1 chromatin remodeling complex
Child terms with annotated genes: Chromatin organisation > nucleosome remodeling > SWR1 chromatin remodeling complex > SWR1/NuA4-complexes shared module > component ARP4 (1); Chromatin organisation > nucleosome remodeling > SWR1 chromatin remodeling complex > SWR1/NuA4-complexes shared module > component YAF9 (2); Chromatin organisation > nucleosome remodeling > SWR1 chromatin remodeling complex > SWR1/NuA4-complexes shared module > recruitment factor component SWC4 (1)

Chromatin organisation > nucleosome remodeling > SWR1 chromatin remodeling complex > SWR1/NuA4-complexes shared module > component ARP4 (1):
ARP4

Chromatin organisation > nucleosome remodeling > SWR1 chromatin remodeling complex > SWR1/NuA4-complexes shared module > component YAF9 (2):
TAF14, LOC115967465

Chromatin organisation > nucleosome remodeling > SWR1 chromatin remodeling complex > SWR1/NuA4-complexes shared module > recruitment factor component SWC4 (1):
- LOC115970013 (myb-like transcription factor family protein)
